Pathway: Nitrotoluene degradation - Chromohalobacter israelensis
KEGG pathway csa00633
Organism: Chromohalobacter israelensis (Prokaryotes > Bacteria > other Gammaproteobacteria > Chromohalobacter)
Projected from a reference pathway through KEGG orthologs, so not all of it need apply to this organism.
Class: Metabolism > Xenobiotics biodegradation and metabolism

[Reactions]
- Trinitrotoluene => 4-Hydroxylamino-2,6-dinitrotoluene. Trinitrotoluene + 2 NADPH + 2 H+ <=> 4-Hydroxylamino-2,6-dinitrotoluene + 2 NADP+ + H2O (R08014, EC 1.-.-.-). Catalysed by N-ethylmaleimide reductase: Csal_0508, Csal_1808.
- Trinitrotoluene => 4-Hydroxylamino-2,6-dinitrotoluene. Trinitrotoluene + 2 NADH + 2 H+ <=> 4-Hydroxylamino-2,6-dinitrotoluene + 2 NAD+ + H2O (R08017, EC 1.-.-.-). Catalysed by N-ethylmaleimide reductase: Csal_0508, Csal_1808.
- Trinitrotoluene => 2-Hydroxylamino-4,6-dinitrotoluene. Trinitrotoluene + 2 NADH + 2 H+ <=> 2-Hydroxylamino-4,6-dinitrotoluene + 2 NAD+ + H2O (R08042, EC 1.-.-.-). Catalysed by N-ethylmaleimide reductase: Csal_0508, Csal_1808.
